Gut microbiome atlas model msp_0937: Steroid hormone biosynthesis
Organism: unclassified Sutterellaceae (metagenomic species pangenome msp_0937)
7 reactions.
The model file names no subsystems; reactions are grouped by the subsystem or pathway that their identifiers have in BiGG, VMH, KEGG or MetaCyc, so a group may be only a fragment of its pathway.

reaction | equation | compartment | EC | gene rule | PMID
5alpha-pregnane-3,20-dione:NADP+ 5-oxidoreductase | NADPH + H+ + Progesterone -> NADP + 5alpha-Pregnane-3,20-dione | cytosol | 1.3.1.30 | - | -
Estrone 3-sulfate sulfohydrolase | H2O + Estrone 3-sulfate -> Sulfate + H+ + Estrone | cytosol | 3.1.6.1 | - | -
Cortolone:NAD+ oxidoreductase | NADH + H+ + Urocortisone -> NAD + Cortolone | cytosol | 1.1.1.53 | - | -
Cortol:NAD+ oxidoreductase | NADH + H+ + Urocortisol -> NAD + Cortol | cytosol | 1.1.1.53 | - | -
3alpha,20alpha,21-Trihydroxy-5beta-pregnane-11-one:NAD+ | NADH + H+ + 5beta-Pregnane-3alpha,21-diol-11,20-dione -> NAD + 3alpha,20alpha,21-Trihydroxy-5beta-pregnane-11-one | cytosol | 1.1.1.53 | - | -
Pregnanediol:NAD+ oxidoreductase | NADH + H+ + 3alpha-Hydroxy-5beta-pregnane-20-one -> NAD + Diol | cytosol | 1.1.1.53 | - | -
5alpha-Dihydrodeoxycorticosterone:NADP+ 5-oxidoreductase | NADPH + H+ + DOC <-> NADP + Allopregnane-21-ol-3,20-dione | cytosol | 1.3.1.30 | - | -